D-ribose degradation in Pseudomonas prosekii

Class: Carbohydrate metabolism. Proteins placed by automatic annotation (unreviewed entries).

Sub-pathway: D-ribose 5-phosphate from beta-D-ribopyranose
Step 1 of 2: D-ribose pyranase (EC 5.4.99.62). Genes: rbsD (CS078_17390, A0A3L8CK31)
  beta-D-ribopyranose = beta-D-ribofuranose [RHEA:25432]
Step 2 of 2: ribokinase (EC 2.7.1.15). Genes: rbsK (CS078_17385, A0A3L8CJP7)
  D-ribose + ATP = D-ribose 5-phosphate + ADP + H(+) [RHEA:13697]

Not placed at a step:
Member: deoxyribokinase (EC 2.7.1.229). Genes: rbsK (CS078_17600, A0A3L8CIR7)
  2-deoxy-D-ribose + ATP = 2-deoxy-D-ribose 5-phosphate + ADP + H(+) [RHEA:30871]
